Primary bile acid biosynthesis in Erysipelatoclostridium sp1 (metagenomic species pangenome msp_0188)
Subsystem of Gut microbiome atlas model msp_0188, a genome-scale metabolic model of Erysipelatoclostridium sp1 (metagenomic species pangenome msp_0188). It holds 8 reactions.
The model file names no subsystems; reactions are grouped by the subsystem or pathway that their identifiers have in BiGG, VMH, KEGG or MetaCyc, so a group may be only a fragment of its pathway.

reaction | equation | compartment | EC | gene rule | PMID
rxn02015: Taurocholate amidohydrolase | H2O + Taurocholate ⇌ Taurine + Cholate | cytosol | 3.5.1.24 | - | -
rxn02796: chenodeoxycholoyltaurine amidohydrolase | H2O + Taurochenodeoxycholate ⇌ Taurine + Chenodiol | cytosol | 3.5.1.24, 3.5.1.74 | - | -
rxn02795: Glycochenodeoxycholate amidohydrolase | H2O + Glycochenodeoxycholate ⇌ Glycine + Chenodiol | cytosol | 3.5.1.24 | - | -
rxn04068: Glycocholate amidohydrolase | H2O + Glycocholate ⇌ Glycine + Cholate | cytosol | 3.5.1.24 | - | -
rxn03292: 3alpha,7alpha-Dihydroxy-5beta-cholestane:NAD+ oxidoreductase | NADH + H+ + 7alpha-Hydroxy-5beta-cholestan-3-one → NAD + 5beta-Cholestane-3alpha,7alpha-diol | cytosol | 1.1.1.50, 1.1.1.53 | - | -
rxn03293: 3alpha,7alpha-Dihydroxy-5beta-cholestane:NADP+ oxidoreductase | NADPH + H+ + 7alpha-Hydroxy-5beta-cholestan-3-one → NADP + 5beta-Cholestane-3alpha,7alpha-diol | cytosol | 1.1.1.50, 1.1.1.53 | - | -
rxn03295: 3alpha,7alpha,12alpha-Trihydroxy-5beta-cholestane:NAD+ | NADH + H+ + 7alpha,12alpha-Dihydroxy-5beta-cholestan-3-one → NAD + 3alpha,7alpha,12alpha-Trihydroxycoprostane | cytosol | 1.1.1.50, 1.1.1.53 | - | -
rxn03296: 3alpha,7alpha,12alpha-Trihydroxy-5beta-cholestane:NADP+ | NADPH + H+ + 7alpha,12alpha-Dihydroxy-5beta-cholestan-3-one → NADP + 3alpha,7alpha,12alpha-Trihydroxycoprostane | cytosol | 1.1.1.50, 1.1.1.53 | - | -